Organism: Aegilops tauschii
Source: MapMan bin assignment (PLAZA 5.0)

Monofunctional enoyl-CoA hydratase (1):
AET5Gv20786600

Monofunctionial hydroxyacyl-CoA dehydrogenase (1):
AET2Gv20220300

MapMan bin: Lipid metabolism > lipid degradation > fatty acid degradation > alternative beta-oxidation
Identifier: 5.7.3.3
Parent bin: Lipid metabolism > lipid degradation > fatty acid degradation
Child terms with annotated genes: Lipid metabolism > lipid degradation > fatty acid degradation > alternative beta-oxidation > monofunctional enoyl-CoA hydratase (1); Lipid metabolism > lipid degradation > fatty acid degradation > alternative beta-oxidation > monofunctionial hydroxyacyl-CoA dehydrogenase (1)
